EMBL GEMs Acetobacter senegalensis 108B: Reactions with no subsystem
Organism: Acetobacter senegalensis 108B
8 reactions and 7 genes.

reaction | equation | compartment | EC | gene rule | PMID
FRNDPR2r_1: Ferredoxin : nadp reductase | H+ + NADH + 2 NADP+ + Ferredoxin (reduced form 4:2) → NAD+ + 2 NADPH + Ferredoxin (oxidized form 4:2) | cytosol | - | WP_058987520.1 | -
GRXR: Glutaredoxin reductase | Glutaredoxin (oxidized) + 2 Reduced glutathione → Glutaredoxin (reduced) + Oxidized glutathione | cytosol | 1.8.4.2 | grxD or grxB or grxC | -
HOPNTAL3 | 4-Hydroxy-2-oxopentanoate → Acetaldehyde + Pyruvate | cytosol | 4.1.3.39 | - | -
NCTPPRT: Nicotinate phosphoribosyltransferase | Nicotinate D-ribonucleotide + Diphosphate ⇌ H+ + Nicotinate + 5-Phospho-alpha-D-ribose 1-diphosphate | cytosol | - | - | -
PGK_1: Phosphoglycerate kinase | 3-Phospho-D-glyceroyl phosphate + ADP ⇌ 3-Phospho-D-glycerate + ATP | cytosol | - | ASN_RS06870 | -
PGM_1: Phosphoglycerate mutase | 3-Phospho-D-glycerate ⇌ D-Glycerate 2-phosphate | cytosol | 5.4.2.12 | gpmI | -
SDPTAi: Succinyldiaminopimelate transaminase | L-Glutamate + N-Succinyl-2-L-amino-6-oxoheptanedioate → 2-Oxoglutarate + N-Succinyl-LL-2,6-diaminoheptanedioate | cytosol | 2.6.1.17 | ASN_RS01600 | -
Growth: Biomass reaction | 0.000215957 10-Formyltetrahydrofolate + 0.497466 L-Alanine + 0.000215957 S-Adenosyl-L-methionine + 0.286451 L-Arginine + 0.233442 L-Asparagine + 0.233442 L-Aspartate + 52.4155 ATP + 0.00504062 Calcium + 0.00504062 Chloride + 0.000557809 CoA + 9.68419e-05 Co2+ + 0.129292 CTP + 0.000686609 Cu2+ + 0.0886878 L-Cysteine + 0.0253397 DATP + 0.0261638 DCTP + 0.0261638 DGTP + 0.0253397 DTTP + 0.000215957 FAD + 0.00650293 Fe2+ + 0.00756142 Fe3+ + 0.254849 L-Glutamine + 0.254849 L-Glutamate + 0.59329 Glycine + 0.208303 GTP + 47.0666 H2O + 0.0917461 L-Histidine + 0.281354 L-Isoleucine + 0.189029 Potassium + 0.436303 L-Leucine + 0.332324 L-Lysine + 0.148832 L-Methionine + 0.00840103 Magnesium + 0.000215957 5,10-Methylenetetrahydrofolate + 0.000669178 Mn2+ + 9.68419e-05 Menaquinol 8 + 0.00177318 NAD+ + 0.000432883 NADP+ + 0.179414 L-Phenylalanine + 0.214074 L-Proline + 0.000215957 Pyridoxal 5'-phosphate + 0.000215957 Riboflavin + 0.208977 L-Serine + 0.004201 Sulfate + 0.000215957 5,6,7,8-Tetrahydrofolate + 0.000215957 Thiamine diphosphate + 0.245675 L-Threonine + 0.0550478 L-Tryptophan + 0.133541 L-Tyrosine + 0.0968419 Undecaprenyl-diphospho-N-acetylmuramoyl-(N-acetylglucosamine)-L-ala-D-glu-meso-2,6-diaminopimeloyl-D-ala-D-ala + 0.139553 UTP + 0.409798 L-Valine + 0.000330231 Zinc → 52.2462 ADP + 52.2462 H+ + 52.242 Phosphate + 0.749462 Diphosphate | cytosol | - | - | -